Translesion Synthesis by POLH

Organism: Bos taurus
Source: Reactome R-BTA-110320; GO: error-free translesion synthesis (GO:0070987)

Inferred computationally, by protein orthology, from the curated human pathway; names of forms and residue numbers follow that pathway's proteins.

Evidence (PubMed): 10856253, 10369688

Parent pathway: Translesion synthesis by Y family DNA polymerases bypasses lesions on DNA template

Steps in order:

1. RCHY1 binds POLH
Reaction: RCHY1 + POLH -> POLH:RCHY1
Takes place in: nucleoplasm
Where:
  POLH:RCHY1 = complex of RCHY1, POLH
Evidence (PubMed): 20008555
Leads to: step 2

2. RCHY1 monoubiquitinates POLH
Reaction: 4 Ubiquitin + POLH:RCHY1 -> RCHY1 + MonoUb:K682,K686,K694,K709-POLH
Takes place in: nucleoplasm
Catalysed by: POLH:RCHY1, ubiquitin-protein transferase activity (active unit: RCHY1) (EC 6.3.2.19)
Where:
  Ubiquitin = any of UBB(1-76), UBA52(1-76), RPS27A(1-76), UBC(1-76)
  MonoUb:K682,K686,K694,K709-POLH = complex of 4 Ubiquitin, MonoUb-K682,K686,K694,K709-POLH
  MonoUb-K682,K686,K694,K709-POLH: with ubiquitinylated lysine at 682, ubiquitinylated lysine at 686, ubiquitinylated lysine at 694, ubiquitinylated lysine at 709
Evidence (PubMed): 20159558, 21791603

3. Binding of Pol eta to lesioned DNA template
Reaction: MonoUb:K164-PCNA:RPA:RFC:TT-CPD-DNA Template + POLH -> POLH:MonoUb:K164-PCNA:RPA:RFC:TT-CPD-DNA Template
Takes place in: nucleoplasm
Inhibited by: RCHY1
Where:
  MonoUb:K164-PCNA:RPA:RFC:TT-CPD-DNA Template = complex of Ghost homologue of TT-CPD-DNA Template, MonoUb:K164-PCNA:RPA:RFC
  MonoUb:K164-PCNA:RPA:RFC = complex of MonoUb:K164-PCNA homotrimer, RPA heterotrimer, RFC Heteropentamer
  MonoUb:K164-PCNA homotrimer = complex of MonoUb:K164-PCNA, 2 PCNA
  MonoUb:K164-PCNA = complex of Ubiquitin, MonoUb-K164-PCNA
  MonoUb-K164-PCNA: with ubiquitinylated lysine at 164
  RPA heterotrimer = complex of RPA2, RPA1, RPA3
  RFC Heteropentamer = complex of RFC5, RFC3, RFC2, RFC4, RFC1
  POLH:MonoUb:K164-PCNA:RPA:RFC:TT-CPD-DNA Template = complex of MonoUb:K164-PCNA:RPA:RFC:TT-CPD-DNA Template, POLH
Evidence (PubMed): 15149598, 10856253
Follows, from another pathway: RAD18:UBE2B or RBX1:CUL4:DDB1:DTL monoubiquitinates PCNA (in Recognition of DNA damage by PCNA-containing replication complex)
Leads to: step 4

4. Insertion of correct bases opposite the lesion by POLH
Reaction: POLH:MonoUb:K164-PCNA:RPA:RFC:TT-CPD-DNA Template + 2 dATP -> 2 PPi + POLH:MonoUb:K164-PCNA:RPA:RFC:(TT-CPD:AA)-DNA Template
Takes place in: nucleoplasm
Catalysed by: POLH:MonoUb:K164-PCNA:RPA:RFC:TT-CPD-DNA Template, DNA-directed DNA polymerase activity (active unit: POLH) (EC 2.7.7.7)
Where:
  POLH:MonoUb:K164-PCNA:RPA:RFC:(TT-CPD:AA)-DNA Template = complex of POLH, MonoUb:K164-PCNA:RPA:RFC:(TT-CPD:AA)-DNA Template
  MonoUb:K164-PCNA:RPA:RFC:(TT-CPD:AA)-DNA Template = complex of MonoUb:K164-PCNA homotrimer, RPA heterotrimer, RFC Heteropentamer, Ghost homologue of (TT-CPD:AA)-DNA Template
Evidence (PubMed): 10801132, 10856253
Leads to: step 5

5. Elongation by POLH
Reaction: dNTP + POLH:MonoUb:K164-PCNA:RPA:RFC:(TT-CPD:AA)-DNA Template -> PPi + POLH:MonoUb:K164-PCNA:RPA:RFC:(TT-CPD:AA-polydNMP)-DNA Template
Takes place in: nucleoplasm
Catalysed by: POLH:MonoUb:K164-PCNA:RPA:RFC:(TT-CPD:AA)-DNA Template, DNA-directed DNA polymerase activity (active unit: POLH) (EC 2.7.7.7)
Where:
  dNTP = 2'-deoxyribonucleoside triphosphate
  POLH:MonoUb:K164-PCNA:RPA:RFC:(TT-CPD:AA-polydNMP)-DNA Template = complex of Ghost homologue of (TT-CPD:AA-polydNMP)-DNA Template, POLH, MonoUb:K164-PCNA:RPA:RFC
Evidence (PubMed): 10801132, 10856253
Leads to: step 6
Leads on, in another pathway, to: Termination of translesion DNA synthesis; TRIM25 binds monoUb:164-PCNA (in Termination of translesion DNA synthesis)

6. SPRTN binds monoUb:K164-PCNA associated with POLH
Reaction: POLH:MonoUb:K164-PCNA:RPA:RFC:(TT-CPD:AA-polydNMP)-DNA Template + SPRTN -> SPRTN:POLH:MonoUb:K164-PCNA:RPA:RFC:(TT-CPD:AA-polydNMP)-DNA Template
Takes place in: nucleoplasm
Where:
  SPRTN:POLH:MonoUb:K164-PCNA:RPA:RFC:(TT-CPD:AA-polydNMP)-DNA Template = complex of POLH:MonoUb:K164-PCNA:RPA:RFC:(TT-CPD:AA-polydNMP)-DNA Template, SPRTN
Evidence (PubMed): 22681887, 22902628, 23042605
Leads to: step 7

7. SPRTN recruits VCP to monoUb:K164-PCNA associated with POLH
Reaction: NPLOC4:UFD1L:VCP + SPRTN:POLH:MonoUb:K164-PCNA:RPA:RFC:(TT-CPD:AA-polydNMP)-DNA Template -> NPLOC4:UFD1L:VCP:SPRTN:POLH:MonoUb:K164-PCNA:RPA:RFC:(TT-CPD:AA-polydNMP)-DNA Template
Takes place in: nucleoplasm
Where:
  NPLOC4:UFD1L:VCP = complex of VCP hexamer, UFD1, NPLOC4
  VCP hexamer = complex of 6 VCP
  NPLOC4:UFD1L:VCP:SPRTN:POLH:MonoUb:K164-PCNA:RPA:RFC:(TT-CPD:AA-polydNMP)-DNA Template = complex of NPLOC4:UFD1L:VCP, SPRTN:POLH:MonoUb:K164-PCNA:RPA:RFC:(TT-CPD:AA-polydNMP)-DNA Template
Evidence (PubMed): 23042607, 22902628, 23042605
Leads to: step 8

8. SPRTN:VCP-mediated release of POLH from monoUb:K164-PCNA
Reaction: ATP + NPLOC4:UFD1L:VCP:SPRTN:POLH:MonoUb:K164-PCNA:RPA:RFC:(TT-CPD:AA-polydNMP)-DNA Template -> NPLOC4:UFD1L:VPC:SPRTN:MonoUb:K164-PCNA:RPA:RFC:(TT-CPD:AA-polydNMP)-Template DNA + POLH + ADP
Takes place in: nucleoplasm
Catalysed by: NPLOC4:UFD1L:VCP:SPRTN:POLH:MonoUb:K164-PCNA:RPA:RFC:(TT-CPD:AA-polydNMP)-DNA Template, ATP hydrolysis activity (active unit: VCP hexamer) (EC 3.6.1.3)
Where:
  NPLOC4:UFD1L:VPC:SPRTN:MonoUb:K164-PCNA:RPA:RFC:(TT-CPD:AA-polydNMP)-Template DNA = complex of NPLOC4:UFD1L:VCP, Ghost homologue of (TT-CPD:AA-polydNMP)-DNA Template, SPRTN, MonoUb:K164-PCNA:RPA:RFC
Evidence (PubMed): 23042607, 16139798, 23042605, 24768535

Participating genes (19): NPLOC4, PCNA, POLH, RCHY1, RFC1, RFC2, RFC3, RFC4, RFC5, RPA1, RPA2, RPA3, RPS27A, SPRTN, UBA52, UBB, UBC, UFD1, VCP